Tetrahydrofolate interconversion in Desulfovibrio litoralis DSM 11393

Class: One-carbon metabolism. Proteins placed by automatic annotation (unreviewed entries).

Member: glycine hydroxymethyltransferase (EC 2.1.2.1). Genes: glyA (SAMN02745728_00780, A0A1M7SCZ9)
  (6R)-5,10-methylene-5,6,7,8-tetrahydrofolate + glycine + H2O = (6S)-5,6,7,8-tetrahydrofolate + L-serine [RHEA:15481]
Member: methylenetetrahydrofolate reductase (NADH) (EC 1.5.1.54); methylenetetrahydrofolate reductase [NAD(P)H] (EC 1.5.1.20). Genes: SAMN02745728_00974 (A0A1M7SL14)
  (6S)-5-methyl-5,6,7,8-tetrahydrofolate + NAD(+) = (6R)-5,10-methylene-5,6,7,8-tetrahydrofolate + NADH + H(+) [RHEA:19821]
Member: methylenetetrahydrofolate dehydrogenase (NADP(+)) (EC 1.5.1.5); methenyltetrahydrofolate cyclohydrolase (EC 3.5.4.9). Genes: folD (SAMN02745728_01902, A0A1M7TEG5)
  (6R)-5,10-methylene-5,6,7,8-tetrahydrofolate + NADP(+) = (6R)-5,10-methenyltetrahydrofolate + NADPH [RHEA:22812]
  (6R)-5,10-methenyltetrahydrofolate + H2O = (6R)-10-formyltetrahydrofolate + H(+) [RHEA:23700]
